FMN biosynthesis in Bdellovibrio bacteriovorus

Class: Cofactor biosynthesis. Proteins placed by automatic annotation (unreviewed entries).

Sub-pathway: FMN from riboflavin (ATP route)
Step 1 of 1: riboflavin kinase (EC 2.7.1.26); FAD synthase (EC 2.7.7.2). Genes: AZI86_12190 (A0A150WMH8)
  riboflavin + ATP = FMN + ADP + H(+) [RHEA:14357]
  FMN + ATP + H(+) = FAD + diphosphate [RHEA:17237]
